Nucleotides and nucleic acids in Aureimonas ureilytica NS365
Subsystem of EMBL GEMs Aureimonas ureilytica NS365, a genome-scale metabolic model of Aureimonas ureilytica NS365. It holds 7 reactions and 6 genes.
The model file names no subsystems; reactions are grouped by the subsystem or pathway that their identifiers have in BiGG, VMH, KEGG or MetaCyc, so a group may be only a fragment of its pathway.

1. 3  nucleotidase  3  AMP, EC 3.1.3.6
   H2O + 3'-AMP → Adenosine + Phosphate  (cytosol)
   Genes: WP_058602364.1

2. 3  nucleotidase  3  UMP, EC 3.1.3.6
   H2O + 3'-UMP → Phosphate + Uridine  (cytosol)
   Genes: WP_058602364.1

3. 3  nucleotidase  3  cMP, EC 3.1.3.6
   H2O + 3'-cmp → Cytidine + Phosphate  (cytosol)
   Genes: WP_058602364.1

4. 3  nucleotidase  guanosine 3  phosphate, EC 3.1.3.6
   H2O + 3'-GMP → Guanosine + Phosphate  (cytosol)
   Genes: WP_058602364.1

5. Phosphoribosylformylglycinamidine synthase, EC 6.3.5.3
   ATP + N2-Formyl-N1-(5-phospho-D-ribosyl)glycinamide + L-Glutamine + H2O → ADP + 2-(Formamido)-N1-(5-phospho-D-ribosyl)acetamidine + L-Glutamate + 2 H+ + Phosphate  (cytosol)
   Genes: WP_058602313.1 and WP_058602314.1 and WP_058602462.1

6. Phosphoribosylaminoimidazole synthetase, EC 6.3.3.1
   ATP + 2-(Formamido)-N1-(5-phospho-D-ribosyl)acetamidine → ADP + 5-amino-1-(5-phospho-D-ribosyl)imidazole + H+ + Phosphate  (cytosol)
   Genes: WP_058599783.1

7. Uricase, EC 1.7.3.3
   2 H2O + O2 + Urate → Allantoin + CO2 + Hydrogen peroxide  (cytosol)
   Genes: WP_058601329.1

Genes: WP_058602364.1, WP_058599783.1, WP_058602313.1, WP_058602314.1, WP_058602462.1, WP_058601329.1